TRNA-queuosine biosynthesis in Pseudomonas graminis

Class: tRNA modification. Proteins placed by automatic annotation (unreviewed entries).

Member: preQ1 synthase (EC 1.7.1.13). Genes: queF (FX982_03278, A0A6M8MK76)
  7-aminomethyl-7-carbaguanine + 2 NADP(+) = 7-cyano-7-carbaguanine + 2 NADPH + 3 H(+) [RHEA:13409]
Member: tRNA-guanosine(34) preQ1 transglycosylase (EC 2.4.2.29). Genes: tgt (FX982_02437, A0A6M8MSK7)
  7-aminomethyl-7-carbaguanine + guanosine(34) in tRNA = 7-aminomethyl-7-carbaguanosine(34) in tRNA + guanine [RHEA:24104]
Member: S-adenosylmethionine:tRNA ribosyltransferase-isomerase (EC 2.4.99.17). Genes: queA (FX982_02436, A0A6M8M8L6)
  7-aminomethyl-7-carbaguanosine(34) in tRNA + S-adenosyl-L-methionine = epoxyqueuosine(34) in tRNA + adenine + L-methionine + 2 H(+) [RHEA:32155]
Member: epoxyqueuosine reductase (EC 1.17.99.6). Genes: queG (FX982_02015, A0A6M8M8C6)
  epoxyqueuosine(34) in tRNA + AH2 = queuosine(34) in tRNA + A + H2O [RHEA:32159]
